norspermidine biosynthesis in Chrysoparadoxa australica
Subsystem of phaeogem Chrysoparadoxa australica, a genome-scale metabolic model of Chrysoparadoxa australica. It holds 4 reactions and 10 genes.

1. L-2,4-diaminobutanoate carboxy-lyase (4.1.1.86-RXN)
   H+ + L-2,4-diaminobutanoate => propane-1,3-diamine + CO2  (cytosol)
   Genes: C_australica_Contig_22198_1_1

2. ATP:L-aspartate 4-phosphotransferase (ASPARTATEKIN-RXN)
   L-aspartate + ATP => L-aspartyl-4-phosphate + ADP  (cytosol)
   Genes: (C_australica_Contig_1418_1_1) or (C_australica_Contig_1270_2_2) or (C_australica_Contig_21596_1_1) or (C_australica_Contig_1794_1_2) or (C_australica_Contig_8178_1_1)

3. L-Aspartate-4-semialdehyde:NADP+ oxidoreductase (phosphorylating) (ASPARTATE-SEMIALDEHYDE-DEHYDROGENASE-RXN)
   L-aspartate 4-semialdehyde + phosphate + NADP+ <=> L-aspartyl-4-phosphate + NADPH + H+  (cytosol)
   Genes: (C_australica_Contig_10370_1_1) or (C_australica_Contig_2970_1_1) or (C_australica_Contig_31_13_5)

4. L-2,4-diaminobutyrate:2-oxoglutarate 4-aminotransferase (R101-RXN)
   L-2,4-diaminobutanoate + 2-oxoglutarate <=> L-aspartate 4-semialdehyde + L-glutamate  (cytosol)
   Genes: C_australica_Contig_7743_1_1

Genes: C_australica_Contig_22198_1_1, C_australica_Contig_10370_1_1, C_australica_Contig_2970_1_1, C_australica_Contig_31_13_5, C_australica_Contig_1418_1_1, C_australica_Contig_1270_2_2, C_australica_Contig_21596_1_1, C_australica_Contig_1794_1_2, C_australica_Contig_8178_1_1, C_australica_Contig_7743_1_1